EMBL GEMs Nonomuraea candida NRRL B 24552: Pentose and glucuronate interconversions
Organism: Nonomuraea candida NRRL B 24552
4 reactions and 4 genes.
The model file names no subsystems; reactions are grouped by the subsystem or pathway that their identifiers have in BiGG, VMH, KEGG or MetaCyc, so a group may be only a fragment of its pathway.

1. Alpha-N-arabinofuranosidase (ABFA)
   2 H2O + Alpha-L-Arabinan (3 subunits) -> 3 L-Arabinose  (extracellular space)
   Genes: WP_052423895.1

2. Ribitol transport in via proton symporter (Rbtt2)
   H+ [extracellular space] + Ribitol [extracellular space] -> H+ [cytosol] + Ribitol [cytosol]

3. Ribitol dehydrogenase (RBTDG), EC 1.1.1.56
   NAD+ + Ribitol <-> H+ + NADH + D-Ribulose  (cytosol)
   Genes: WP_043630254.1 or WP_043630872.1

4. RBK Dr (RBK_Dr), EC 2.7.1.16, 2.7.1.47
   ATP + D-Ribulose -> ADP + H+ + D-Ribulose 5-phosphate  (cytosol)
   Genes: WP_084773719.1